Molybdopterin biosynthesis in Motiliproteus coralliicola

Class: Cofactor biosynthesis. Proteins placed by automatic annotation (unreviewed entries).

Member: molybdopterin synthase (EC 2.8.1.12). Genes: DV711_03055 (A0A369WUM0)
  2 [molybdopterin-synthase sulfur-carrier protein]-C-terminal-Gly-aminoethanethioate + cyclic pyranopterin phosphate + H2O = molybdopterin + 2 [molybdopterin-synthase sulfur-carrier protein]-C-terminal Gly-Gly + 2 H(+) [RHEA:26333]
Member: molybdopterin molybdotransferase (EC 2.10.1.1). Genes: DV711_18150 (A0A369W8R7)
  adenylyl-molybdopterin + molybdate = Mo-molybdopterin + AMP + H(+) [RHEA:35047]
Member: GTP 3',8-cyclase (EC 4.1.99.22). Genes: moaA (DV711_17685, A0A369WA47)
  GTP + AH2 + S-adenosyl-L-methionine = (8S)-3',8-cyclo-7,8-dihydroguanosine 5'-triphosphate + 5'-deoxyadenosine + L-methionine + A + H(+) [RHEA:49576]
Member: cyclic pyranopterin monophosphate synthase (EC 4.6.1.17). Genes: moaC (DV711_17695, A0A369WB07)
  (8S)-3',8-cyclo-7,8-dihydroguanosine 5'-triphosphate = cyclic pyranopterin phosphate + diphosphate [RHEA:49580]
Other members. Genes: moaB (DV711_18155, A0A369W7R1), moaD (DV711_17700, A0A369W9G7)
